# Protein export - Actibacterium sp. EMB200-NS6
KEGG pathway con03060
Organism: Actibacterium sp. EMB200-NS6 (Prokaryotes > Bacteria > Alphaproteobacteria > Actibacterium)
Projected from a reference pathway through KEGG orthologs, so not all of it need apply to this organism.
Only part of this genome's gene assignments is listed here.
Class: Genetic Information Processing > Folding, sorting and degradation

The protein export is the active transport of proteins from the cytoplasm to the exterior of the cell, or to the periplasmic compartment in Gram-negative bacteria. The sec dependent pathway is the general protein export system that transports newly synthesized proteins into or across the cell membrane. The translocation channel is formed from a conserved trimeric membrane protein complex, called the Sec61/SecY complex. The twin-arginine translocation (Tat) pathway is another protein transport system that transports folded proteins in bacteria, archaea, and chloroplasts. Many Tat systems comprise three functionally different membrane proteins, TatA, TatB, and TatC, but TatA and TatE seem to have overlapping functions, with TatA having by far the more important role.

Genes
TQ29_00415: preprotein translocase subunit SecA [K03070; EC 7.4.2.8]
TQ29_02035: preprotein translocase subunit SecY [K03076]
TQ29_01715: signal peptidase [K03100; EC 3.4.21.89]
TQ29_16750: lipoprotein signal peptidase [K03101; EC 3.4.23.36]
TQ29_18485: peptidase A8 [K03101; EC 3.4.23.36]
TQ29_19885: peptidase A8 [K03101; EC 3.4.23.36]
TQ29_14030: RNA-binding protein [K03106; EC 3.6.5.4]
